L-serine biosynthesis in Salmonella enterica subsp. enterica serovar Typhimurium str. LT2

Class: Amino-acid biosynthesis. Proteins placed by automatic annotation (unreviewed entries).

Sub-pathway: L-serine from 3-phospho-D-glycerate
Step 1 of 3: phosphoglycerate dehydrogenase (EC 1.1.1.95); 2-oxoglutarate reductase (EC 1.1.1.399). Genes: serA (STM3062, Q8ZM69)
  (2R)-3-phosphoglycerate + NAD(+) = 3-phosphooxypyruvate + NADH + H(+) [RHEA:12641]
  (R)-2-hydroxyglutarate + NAD(+) = 2-oxoglutarate + NADH + H(+) [RHEA:49612]
Step 3 of 3: phosphoserine phosphatase (EC 3.1.3.3). Genes: serB (STM4578, Q7CP65), STM2197 (Q8ZNL2)
  O-phospho-D-serine + H2O = D-serine + phosphate [RHEA:24873]
  O-phospho-L-serine + H2O = L-serine + phosphate [RHEA:21208]
